A KEGG organism pathway
Organism: Deinococcus gobiensis (Prokaryotes > Bacteria > Deinococcota > Deinococcus)
Projected from a reference pathway through KEGG orthologs, so not all of it need apply to this organism.

[Genes]
- nth (DGo_CA0048): Endonuclease III [K10773; EC 3.2.2.-, 4.2.99.18]
- nth (DGo_CA1807): Endonuclease III, putative [K10773; EC 3.2.2.-, 4.2.99.18]
- nth (DGo_CA2661): putative endonuclease III [K10773; EC 3.2.2.-, 4.2.99.18]
- ung (DGo_CA0399): Uracil-DNA glycosylase 2 [K03648; EC 3.2.2.27]
- mutY (DGo_CA2916): A/G-specific adenine glycosylase [K03575; EC 3.2.2.31]
- alkA (DGo_CA2036): Putative 3-methyladenine DNA glycosylase [K03652; EC 3.2.2.21]
- DGo_CA2037: Putative 3-methyladenine DNA glycosylase [K03652; EC 3.2.2.21]
- fpg (DGo_CA0896): Formamidopyrimidine-DNA glycosylase [K10563; EC 3.2.2.23, 4.2.99.18]
- alkA2 (DGo_CA2905): Putative 3-methyladenine DNA glycosylase [K01247; EC 3.2.2.21]
- DGo_CA1297: Transcriptional regulator, AraC family [K13529; EC 3.2.2.21]
- mug (DGo_CA1116): putative U/G specific mismatch repair protein [K03649; EC 3.2.2.28]
- ung2 (DGo_CA1359): Uracil-DNA glycosylase, family 4 [K21929; EC 3.2.2.27]
- xthA (DGo_CA0439): Exodeoxyribonuclease III [K01142; EC 3.1.11.2]
- polA (DGo_CA1437): DNA polymerase I [K02335; EC 2.7.7.7]
- recJ (DGo_CA0910): Single-stranded-DNA-specific exonuclease RecJ [K07462; EC 3.1.-.-]
- dnlJ (DGo_CA1174): DNA ligase [K01972; EC 6.5.1.2]

This pathway is Base excision repair - Deinococcus gobiensis.
KEGG pathway dgo03410
Class: Genetic Information Processing > Replication and repair
